CDP-diacylglycerol biosynthesis in Solibaculum mannosilyticum

Class: Phospholipid metabolism. Proteins placed by automatic annotation (unreviewed entries).

Sub-pathway: CDP-diacylglycerol from sn-glycerol 3-phosphate
Step 3 of 3: phosphatidate cytidylyltransferase (EC 2.7.7.41). Genes: cdsA (C12CBH8_06730, A0A7I8D5T6)
  a 1,2-diacyl-sn-glycero-3-phosphate + CTP + H(+) = a CDP-1,2-diacyl-sn-glycerol + diphosphate [RHEA:16229]
